Tricarboxylic acid cycle in Klenkia soli

Class: Carbohydrate metabolism. Proteins placed by automatic annotation (unreviewed entries).

Sub-pathway: (S)-malate from fumarate
Step 1 of 1: fumarate hydratase (EC 4.2.1.2). Genes: fumC (SAMN05660199_00315, A0A1H0CI63)
  (S)-malate = fumarate + H2O [RHEA:12460]

Sub-pathway: oxaloacetate from (S)-malate (quinone route)
Step 1 of 1: malate dehydrogenase (quinone) (EC 1.1.5.4). Genes: mqo (SAMN05660199_02529, A0A1H0M671)
  (S)-malate + a quinone = a quinol + oxaloacetate [RHEA:46012]

Sub-pathway: isocitrate from oxaloacetate
Step 1 of 2: citrate synthase (unknown stereospecificity) (EC 2.3.3.16); citrate (Si)-synthase (EC 2.3.3.1). Genes: SAMN05660199_00324 (A0A1H0CJ77)
  oxaloacetate + acetyl-CoA + H2O = citrate + CoA + H(+) [RHEA:16845]
Step 2 of 2: aconitate hydratase (EC 4.2.1.3). Genes: SAMN05660199_03718 (A0A1H0S1P9)
  citrate = D-threo-isocitrate [RHEA:10336]

Sub-pathway: succinyl-CoA from 2-oxoglutarate (dehydrogenase route)
Step 1 of 1: dihydrolipoyllysine-residue succinyltransferase (EC 2.3.1.61); oxoglutarate dehydrogenase (succinyl-transferring) (EC 1.2.4.2). Genes: SAMN05660199_01492 (A0A1H0HKY6)
  N(6)-[(R)-dihydrolipoyl]-L-lysyl-[protein] + succinyl-CoA = N(6)-[(R)-S(8)-succinyldihydrolipoyl]-L-lysyl-[protein] + CoA [RHEA:15213]
  N(6)-[(R)-lipoyl]-L-lysyl-[protein] + 2-oxoglutarate + H(+) = N(6)-[(R)-S(8)-succinyldihydrolipoyl]-L-lysyl-[protein] + CO2 [RHEA:12188]

Sub-pathway: succinate from succinyl-CoA (ligase route)
Step 1 of 1: succinate--CoA ligase (ADP-forming) (EC 6.2.1.5); succinate--CoA ligase (GDP-forming) (EC 6.2.1.4). Genes: sucD (SAMN05660199_00409, A0A1H0CTS2), sucC (SAMN05660199_00410, A0A1H0CU05)
  succinate + ATP + CoA = succinyl-CoA + ADP + phosphate [RHEA:17661]
  GTP + succinate + CoA = succinyl-CoA + GDP + phosphate [RHEA:22120]

Not placed at a step:
Other members. Genes: SAMN05660199_00977 (A0A1H0FP88), SAMN05660199_01952 (A0A1H0JES1)
